A KEGG organism pathway
Organism: Corynebacterium choanae (Prokaryotes > Bacteria > Actinomycetota > Corynebacterium)
Genes are placed on KEGG's reference pathway by orthology. The organism may not use every step.

Reaction sequence 1 (genes listed for only part of it):
Step 1: D-Glucose 1-phosphate => dTDP-glucose. dTTP + D-Glucose 1-phosphate <=> Diphosphate + dTDP-glucose (R02328, EC 2.7.7.24). Catalysed by glucose-1-phosphate thymidylyltransferase: rmlA (CCHOA_10420).
Step 2: dTDP-glucose => dTDP-4-oxo-6-deoxy-D-glucose. dTDP-glucose <=> dTDP-4-oxo-6-deoxy-D-glucose + H2O (R06513, EC 4.2.1.46). Catalysed by dTDP-glucose 4,6-dehydratase: rmlB (CCHOA_10430).
Step 3: dTDP-4-oxo-6-deoxy-D-glucose <=> dTDP-4-dehydro-beta-L-rhamnose (R06514, EC 5.1.3.13). Catalysed by dTDP-4-dehydrorhamnose 3,5-epimerase: rmlC (CCHOA_10425).
Step 4: dTDP-4-dehydro-beta-L-rhamnose => dTDP-L-rhamnose. Reaction R02777. No gene is listed for this step.

This pathway is Polyketide sugar unit biosynthesis - Corynebacterium choanae.
KEGG pathway ccho00523
Class: Metabolism > Metabolism of terpenoids and polyketides
